Glycerophospholipid metabolism in Mycobacterium bohemicum

Class: Membrane lipid metabolism. Proteins placed by automatic annotation (unreviewed entries).

Member: glycerol-3-phosphate dehydrogenase [NAD(P)(+)] (EC 1.1.1.94); glycerol-3-phosphate dehydrogenase (NAD(+)) (EC 1.1.1.8). Genes: gpsA (AWB93_10370, A0A1X1R632), gpsA (AWB93_03380, A0A1X1RCF6)
  sn-glycerol 3-phosphate + NAD(+) = dihydroxyacetone phosphate + NADH + H(+) [RHEA:11092]
  sn-glycerol 3-phosphate + NADP(+) = dihydroxyacetone phosphate + NADPH + H(+) [RHEA:11096]
